Glutathione biosynthesis in Caloenas nicobarica

Class: Sulfur metabolism. Proteins placed by automatic annotation (unreviewed entries).

Sub-pathway: glutathione from L-cysteine and L-glutamate
Step 1 of 2: glutamate--cysteine ligase (EC 6.3.2.2). Genes: Gclc (CALNIC_R06404, A0A7K6TMQ2)
  L-cysteine + L-glutamate + ATP = gamma-L-glutamyl-L-cysteine + ADP + phosphate + H(+) [RHEA:13285]
Step 2 of 2: glutathione synthase (EC 6.3.2.3). Genes: Gss (CALNIC_R01862, A0A7K6SQT8)
  gamma-L-glutamyl-L-cysteine + glycine + ATP = glutathione + ADP + phosphate + H(+) [RHEA:13557]
  gamma-L-glutamyl-(2S)-2-aminobutanoate + glycine + ATP = ophthalmate + ADP + phosphate + H(+) [RHEA:72075]

Not placed at a step:
Other members. Genes: Gclm (CALNIC_R09477, A0A7K6THG9)
